Pitalicum (Penicillium-GEMs): L-tyrosine degradation I
Organism: Penicillium italicum
3 reactions and 3 genes.
The model file names no subsystems; reactions are grouped by the subsystem or pathway that their identifiers have in BiGG, VMH, KEGG or MetaCyc, so a group may be only a fragment of its pathway.

- homogentisate + oxygen => 4-maleyl-acetoacetate + H+ in the CCO-CYTOSOL. no name ENZRXN-12569, encoded by KGO69206.1.
- 4-maleyl-acetoacetate => 4-fumaryl-acetoacetate in the CCO-CYTOSOL. no name ENZRXN-12574, encoded by KGO69208.1.
- 4-fumaryl-acetoacetate + H2O => fumarate + acetoacetate + H+ in the CCO-CYTOSOL. no name ENZRXN-12576, encoded by KGO69207.1.

Genes: KGO69207.1, KGO69208.1, KGO69206.1